Biotin biosynthesis in Sphingomonas mucosissima

Class: Cofactor biosynthesis. Proteins placed by automatic annotation (unreviewed entries).

Sub-pathway: biotin from 7,8-diaminononanoate
Step 2 of 2: biotin synthase (EC 2.8.1.6). Genes: bioB (SPMU_26590, A0A245ZHB1)
  (4R,5S)-dethiobiotin + (sulfur carrier)-SH + 2 reduced [2Fe-2S]-[ferredoxin] + 2 S-adenosyl-L-methionine = (sulfur carrier)-H + biotin + 2 5'-deoxyadenosine + 2 L-methionine + 2 oxidized [2Fe-2S]-[ferredoxin] [RHEA:22060]
